A KEGG organism pathway
Organism: Garra rufa (doctor fish) (Eukaryotes > Animals > Fishes > Cypriniformes) (part 8 of 15)
The steps and any description are KEGG's general ones. This genome's genes are matched to them by orthology.

Genes:
* 141310051: 5S ribosomal RNA [K01981]
* 141310052: 5S ribosomal RNA [K01981]
* 141310053: 5S ribosomal RNA [K01981]
* 141310054: 5S ribosomal RNA [K01981]
* 141310055: 5S ribosomal RNA [K01981]
* 141310056: 5S ribosomal RNA [K01981]
* 141310057: 5S ribosomal RNA [K01981]
* 141310058: 5S ribosomal RNA [K01981]
* 141310059: 5S ribosomal RNA [K01981]
* 141310060: 5S ribosomal RNA [K01981]
* 141310061: 5S ribosomal RNA [K01981]
* 141310062: 5S ribosomal RNA [K01981]
* 141310063: 5S ribosomal RNA [K01981]
* 141310064: 5S ribosomal RNA [K01981]
* 141310065: 5S ribosomal RNA [K01981]
* 141310066: 5S ribosomal RNA [K01981]
* 141310067: 5S ribosomal RNA [K01981]
* 141310068: 5S ribosomal RNA [K01981]
* 141310069: 5S ribosomal RNA [K01981]
* 141310070: 5S ribosomal RNA [K01981]
* 141310071: 5S ribosomal RNA [K01981]
* 141310072: 5S ribosomal RNA [K01981]
* 141310073: 5S ribosomal RNA [K01981]
* 141310074: 5S ribosomal RNA [K01981]
* 141310075: 5S ribosomal RNA [K01981]
* 141310076: 5S ribosomal RNA [K01981]
* 141310077: 5S ribosomal RNA [K01981]
* 141310078: 5S ribosomal RNA [K01981]
* 141310079: 5S ribosomal RNA [K01981]
* 141310080: 5S ribosomal RNA [K01981]
* 141310081: 5S ribosomal RNA [K01981]
* 141310082: 5S ribosomal RNA [K01981]
* 141310083: 5S ribosomal RNA [K01981]
* 141310084: 5S ribosomal RNA [K01981]
* 141310085: 5S ribosomal RNA [K01981]
* 141310086: 5S ribosomal RNA [K01981]
* 141310087: 5S ribosomal RNA [K01981]
* 141310088: 5S ribosomal RNA [K01981]
* 141310089: 5S ribosomal RNA [K01981]
* 141310090: 5S ribosomal RNA [K01981]
* 141310091: 5S ribosomal RNA [K01981]
* 141310093: 5S ribosomal RNA [K01981]
* 141310094: 5S ribosomal RNA [K01981]
* 141310095: 5S ribosomal RNA [K01981]
* 141310096: 5S ribosomal RNA [K01981]
* 141310097: 5S ribosomal RNA [K01981]
* 141310098: 5S ribosomal RNA [K01981]
* 141310099: 5S ribosomal RNA [K01981]
* 141310100: 5S ribosomal RNA [K01981]
* 141310101: 5S ribosomal RNA [K01981]
* 141310102: 5S ribosomal RNA [K01981]
* 141310103: 5S ribosomal RNA [K01981]
* 141310104: 5S ribosomal RNA [K01981]
* 141310106: 5S ribosomal RNA [K01981]
* 141310107: 5S ribosomal RNA [K01981]
* 141310108: 5S ribosomal RNA [K01981]
* 141310109: 5S ribosomal RNA [K01981]
* 141310110: 5S ribosomal RNA [K01981]
* 141310111: 5S ribosomal RNA [K01981]
* 141310112: 5S ribosomal RNA [K01981]
* 141310113: 5S ribosomal RNA [K01981]
* 141310114: 5S ribosomal RNA [K01981]
* 141310115: 5S ribosomal RNA [K01981]
* 141310116: 5S ribosomal RNA [K01981]
* 141310117: 5S ribosomal RNA [K01981]
* 141310118: 5S ribosomal RNA [K01981]
* 141310119: 5S ribosomal RNA [K01981]
* 141310120: 5S ribosomal RNA [K01981]
* 141310121: 5S ribosomal RNA [K01981]
* 141310122: 5S ribosomal RNA [K01981]
* 141310123: 5S ribosomal RNA [K01981]
* 141310124: 5S ribosomal RNA [K01981]
* 141310125: 5S ribosomal RNA [K01981]
* 141310126: 5S ribosomal RNA [K01981]
* 141310127: 5S ribosomal RNA [K01981]
* 141310128: 5S ribosomal RNA [K01981]
* 141310129: 5S ribosomal RNA [K01981]
* 141310130: 5S ribosomal RNA [K01981]
* 141310131: 5S ribosomal RNA [K01981]
* 141310132: 5S ribosomal RNA [K01981]
* 141310133: 5S ribosomal RNA [K01981]
* 141310134: 5S ribosomal RNA [K01981]
* 141310135: 5S ribosomal RNA [K01981]
* 141310136: 5S ribosomal RNA [K01981]
* 141310137: 5S ribosomal RNA [K01981]
* 141310138: 5S ribosomal RNA [K01981]
* 141310139: 5S ribosomal RNA [K01981]
* 141310140: 5S ribosomal RNA [K01981]
* 141310141: 5S ribosomal RNA [K01981]
* 141310142: 5S ribosomal RNA [K01981]
* 141310143: 5S ribosomal RNA [K01981]
* 141310144: 5S ribosomal RNA [K01981]
* 141310145: 5S ribosomal RNA [K01981]
* 141310146: 5S ribosomal RNA [K01981]
* 141310147: 5S ribosomal RNA [K01981]
* 141310148: 5S ribosomal RNA [K01981]
* 141310149: 5S ribosomal RNA [K01981]
* 141310150: 5S ribosomal RNA [K01981]
* 141310151: 5S ribosomal RNA [K01981]
* 141310152: 5S ribosomal RNA [K01981]
* 141310153: 5S ribosomal RNA [K01981]
* 141310154: 5S ribosomal RNA [K01981]
* 141310155: 5S ribosomal RNA [K01981]
* 141310156: 5S ribosomal RNA [K01981]
* 141310157: 5S ribosomal RNA [K01981]
* 141310158: 5S ribosomal RNA [K01981]
* 141310159: 5S ribosomal RNA [K01981]
* 141310160: 5S ribosomal RNA [K01981]
* 141310161: 5S ribosomal RNA [K01981]
* 141310162: 5S ribosomal RNA [K01981]
* 141310163: 5S ribosomal RNA [K01981]
* 141310164: 5S ribosomal RNA [K01981]
* 141310165: 5S ribosomal RNA [K01981]
* 141310166: 5S ribosomal RNA [K01981]
* 141310167: 5S ribosomal RNA [K01981]
* 141310168: 5S ribosomal RNA [K01981]
* 141310169: 5S ribosomal RNA [K01981]
* 141310170: 5S ribosomal RNA [K01981]
* 141310171: 5S ribosomal RNA [K01981]
* 141310172: 5S ribosomal RNA [K01981]
* 141310173: 5S ribosomal RNA [K01981]
* 141310174: 5S ribosomal RNA [K01981]
* 141310175: 5S ribosomal RNA [K01981]
* 141310176: 5S ribosomal RNA [K01981]
* 141310177: 5S ribosomal RNA [K01981]
* 141310178: 5S ribosomal RNA [K01981]
* 141310179: 5S ribosomal RNA [K01981]
* 141310180: 5S ribosomal RNA [K01981]
* 141310181: 5S ribosomal RNA [K01981]
* 141310182: 5S ribosomal RNA [K01981]
* 141310183: 5S ribosomal RNA [K01981]
* 141310184: 5S ribosomal RNA [K01981]
* 141310185: 5S ribosomal RNA [K01981]
* 141310186: 5S ribosomal RNA [K01981]
* 141310187: 5S ribosomal RNA [K01981]
* 141310188: 5S ribosomal RNA [K01981]
* 141310189: 5S ribosomal RNA [K01981]
* 141310190: 5S ribosomal RNA [K01981]
* 141310191: 5S ribosomal RNA [K01981]
* 141310192: 5S ribosomal RNA [K01981]
* 141310193: 5S ribosomal RNA [K01981]
* 141310194: 5S ribosomal RNA [K01981]
* 141310195: 5S ribosomal RNA [K01981]
* 141310196: 5S ribosomal RNA [K01981]
* 141310197: 5S ribosomal RNA [K01981]
* 141310198: 5S ribosomal RNA [K01981]
* 141310199: 5S ribosomal RNA [K01981]
* 141310200: 5S ribosomal RNA [K01981]
* 141310201: 5S ribosomal RNA [K01981]
* 141310202: 5S ribosomal RNA [K01981]
* 141310203: 5S ribosomal RNA [K01981]
* 141310204: 5S ribosomal RNA [K01981]
* 141310205: 5S ribosomal RNA [K01981]
* 141310206: 5S ribosomal RNA [K01981]
* 141310207: 5S ribosomal RNA [K01981]
* 141310208: 5S ribosomal RNA [K01981]
* 141310209: 5S ribosomal RNA [K01981]
* 141310210: 5S ribosomal RNA [K01981]
* 141310211: 5S ribosomal RNA [K01981]
* 141310212: 5S ribosomal RNA [K01981]
* 141310213: 5S ribosomal RNA [K01981]
* 141310214: 5S ribosomal RNA [K01981]
* 141310215: 5S ribosomal RNA [K01981]
* 141310216: 5S ribosomal RNA [K01981]
* 141310217: 5S ribosomal RNA [K01981]
* 141310218: 5S ribosomal RNA [K01981]
* 141310219: 5S ribosomal RNA [K01981]
* 141310220: 5S ribosomal RNA [K01981]
* 141310221: 5S ribosomal RNA [K01981]
* 141310222: 5S ribosomal RNA [K01981]
* 141310223: 5S ribosomal RNA [K01981]
* 141310224: 5S ribosomal RNA [K01981]
* 141310225: 5S ribosomal RNA [K01981]
* 141310226: 5S ribosomal RNA [K01981]
* 141310228: 5S ribosomal RNA [K01981]
* 141310229: 5S ribosomal RNA [K01981]
* 141310230: 5S ribosomal RNA [K01981]
* 141310231: 5S ribosomal RNA [K01981]
* 141310232: 5S ribosomal RNA [K01981]
* 141310233: 5S ribosomal RNA [K01981]
* 141310234: 5S ribosomal RNA [K01981]
* 141310235: 5S ribosomal RNA [K01981]
* 141310236: 5S ribosomal RNA [K01981]
* 141310237: 5S ribosomal RNA [K01981]
* 141310238: 5S ribosomal RNA [K01981]
* 141310239: 5S ribosomal RNA [K01981]
* 141310240: 5S ribosomal RNA [K01981]
* 141310241: 5S ribosomal RNA [K01981]
* 141310242: 5S ribosomal RNA [K01981]
* 141310243: 5S ribosomal RNA [K01981]
* 141310244: 5S ribosomal RNA [K01981]
* 141310245: 5S ribosomal RNA [K01981]
* 141310246: 5S ribosomal RNA [K01981]
* 141310247: 5S ribosomal RNA [K01981]
* 141310248: 5S ribosomal RNA [K01981]
* 141310249: 5S ribosomal RNA [K01981]
* 141310250: 5S ribosomal RNA [K01981]
* 141310251: 5S ribosomal RNA [K01981]
* 141310252: 5S ribosomal RNA [K01981]
* 141310253: 5S ribosomal RNA [K01981]
* 141310254: 5S ribosomal RNA [K01981]
* 141310256: 5S ribosomal RNA [K01981]
* 141310257: 5S ribosomal RNA [K01981]
* 141310259: 5S ribosomal RNA [K01981]
* 141310260: 5S ribosomal RNA [K01981]
* 141310261: 5S ribosomal RNA [K01981]
* 141310262: 5S ribosomal RNA [K01981]
* 141310263: 5S ribosomal RNA [K01981]
* 141310264: 5S ribosomal RNA [K01981]
* 141310265: 5S ribosomal RNA [K01981]
* 141310266: 5S ribosomal RNA [K01981]
* 141310267: 5S ribosomal RNA [K01981]
* 141310268: 5S ribosomal RNA [K01981]
* 141310269: 5S ribosomal RNA [K01981]
* 141310270: 5S ribosomal RNA [K01981]
* 141310271: 5S ribosomal RNA [K01981]
* 141310272: 5S ribosomal RNA [K01981]
* 141310273: 5S ribosomal RNA [K01981]
* 141310274: 5S ribosomal RNA [K01981]
* 141310275: 5S ribosomal RNA [K01981]
* 141310276: 5S ribosomal RNA [K01981]
* 141310277: 5S ribosomal RNA [K01981]
* 141310278: 5S ribosomal RNA [K01981]
* 141310279: 5S ribosomal RNA [K01981]
* 141310280: 5S ribosomal RNA [K01981]
* 141310281: 5S ribosomal RNA [K01981]
* 141310282: 5S ribosomal RNA [K01981]
* 141310283: 5S ribosomal RNA [K01981]
* 141310284: 5S ribosomal RNA [K01981]
* 141310285: 5S ribosomal RNA [K01981]
* 141310286: 5S ribosomal RNA [K01981]
* 141310287: 5S ribosomal RNA [K01981]
* 141310288: 5S ribosomal RNA [K01981]
* 141310289: 5S ribosomal RNA [K01981]
* 141310290: 5S ribosomal RNA [K01981]
* 141310291: 5S ribosomal RNA [K01981]
* 141310292: 5S ribosomal RNA [K01981]
* 141310293: 5S ribosomal RNA [K01981]
* 141310294: 5S ribosomal RNA [K01981]
* 141310295: 5S ribosomal RNA [K01981]
* 141310296: 5S ribosomal RNA [K01981]
* 141310297: 5S ribosomal RNA [K01981]
* 141310298: 5S ribosomal RNA [K01981]
* 141310299: 5S ribosomal RNA [K01981]
* 141310300: 5S ribosomal RNA [K01981]
* 141310301: 5S ribosomal RNA [K01981]
* 141310302: 5S ribosomal RNA [K01981]
* 141310303: 5S ribosomal RNA [K01981]
* 141310304: 5S ribosomal RNA [K01981]
* 141310305: 5S ribosomal RNA [K01981]
* 141310306: 5S ribosomal RNA [K01981]
* 141310307: 5S ribosomal RNA [K01981]
* 141310308: 5S ribosomal RNA [K01981]
* 141310309: 5S ribosomal RNA [K01981]
* 141310310: 5S ribosomal RNA [K01981]
* 141310311: 5S ribosomal RNA [K01981]
* 141310312: 5S ribosomal RNA [K01981]
* 141310313: 5S ribosomal RNA [K01981]
* 141310314: 5S ribosomal RNA [K01981]
* 141310315: 5S ribosomal RNA [K01981]
* 141310316: 5S ribosomal RNA [K01981]
* 141310317: 5S ribosomal RNA [K01981]
* 141310318: 5S ribosomal RNA [K01981]
* 141310319: 5S ribosomal RNA [K01981]
* 141310321: 5S ribosomal RNA [K01981]
* 141310322: 5S ribosomal RNA [K01981]
* 141310323: 5S ribosomal RNA [K01981]
* 141310324: 5S ribosomal RNA [K01981]
* 141310325: 5S ribosomal RNA [K01981]
* 141310326: 5S ribosomal RNA [K01981]
* 141310327: 5S ribosomal RNA [K01981]
* 141310328: 5S ribosomal RNA [K01981]
* 141310329: 5S ribosomal RNA [K01981]
* 141310330: 5S ribosomal RNA [K01981]
* 141310331: 5S ribosomal RNA [K01981]
* 141310332: 5S ribosomal RNA [K01981]
* 141310333: 5S ribosomal RNA [K01981]
* 141310334: 5S ribosomal RNA [K01981]
* 141310335: 5S ribosomal RNA [K01981]
* 141310336: 5S ribosomal RNA [K01981]
* 141310339: 5S ribosomal RNA [K01981]
* 141310340: 5S ribosomal RNA [K01981]
* 141310341: 5S ribosomal RNA [K01981]
* 141310342: 5S ribosomal RNA [K01981]
* 141310343: 5S ribosomal RNA [K01981]
* 141310344: 5S ribosomal RNA [K01981]
* 141310345: 5S ribosomal RNA [K01981]
* 141310346: 5S ribosomal RNA [K01981]
* 141310347: 5S ribosomal RNA [K01981]
* 141310348: 5S ribosomal RNA [K01981]
* 141310351: 5S ribosomal RNA [K01981]
* 141310352: 5S ribosomal RNA [K01981]
* 141310353: 5S ribosomal RNA [K01981]
* 141310354: 5S ribosomal RNA [K01981]
* 141310355: 5S ribosomal RNA [K01981]
* 141310356: 5S ribosomal RNA [K01981]
* 141310357: 5S ribosomal RNA [K01981]
* 141310358: 5S ribosomal RNA [K01981]
* 141310359: 5S ribosomal RNA [K01981]
* 141310360: 5S ribosomal RNA [K01981]
* 141310361: 5S ribosomal RNA [K01981]
* 141310362: 5S ribosomal RNA [K01981]
* 141310363: 5S ribosomal RNA [K01981]
* 141310365: 5S ribosomal RNA [K01981]
* 141310366: 5S ribosomal RNA [K01981]
* 141310367: 5S ribosomal RNA [K01981]
* 141310368: 5S ribosomal RNA [K01981]
* 141310369: 5S ribosomal RNA [K01981]
* 141310370: 5S ribosomal RNA [K01981]
* 141310371: 5S ribosomal RNA [K01981]
* 141310372: 5S ribosomal RNA [K01981]
* 141310373: 5S ribosomal RNA [K01981]
* 141310374: 5S ribosomal RNA [K01981]
* 141310375: 5S ribosomal RNA [K01981]
* 141310376: 5S ribosomal RNA [K01981]
* 141310377: 5S ribosomal RNA [K01981]
* 141310378: 5S ribosomal RNA [K01981]
* 141310379: 5S ribosomal RNA [K01981]
* 141310380: 5S ribosomal RNA [K01981]
* 141310381: 5S ribosomal RNA [K01981]
* 141310382: 5S ribosomal RNA [K01981]
* 141310383: 5S ribosomal RNA [K01981]
* 141310384: 5S ribosomal RNA [K01981]
* 141310385: 5S ribosomal RNA [K01981]
* 141310386: 5S ribosomal RNA [K01981]
* 141310387: 5S ribosomal RNA [K01981]
* 141310388: 5S ribosomal RNA [K01981]
* 141310389: 5S ribosomal RNA [K01981]
* 141310390: 5S ribosomal RNA [K01981]
* 141310391: 5S ribosomal RNA [K01981]
* 141310392: 5S ribosomal RNA [K01981]
* 141310393: 5S ribosomal RNA [K01981]
* 141310394: 5S ribosomal RNA [K01981]
* 141310395: 5S ribosomal RNA [K01981]
* 141310396: 5S ribosomal RNA [K01981]
* 141310397: 5S ribosomal RNA [K01981]
* 141310398: 5S ribosomal RNA [K01981]
* 141310399: 5S ribosomal RNA [K01981]
* 141310400: 5S ribosomal RNA [K01981]
* 141310401: 5S ribosomal RNA [K01981]
* 141310402: 5S ribosomal RNA [K01981]
* 141310403: 5S ribosomal RNA [K01981]
* 141310404: 5S ribosomal RNA [K01981]
* 141310405: 5S ribosomal RNA [K01981]
* 141310406: 5S ribosomal RNA [K01981]
* 141310408: 5S ribosomal RNA [K01981]
* 141310409: 5S ribosomal RNA [K01981]
* 141310410: 5S ribosomal RNA [K01981]
* 141310411: 5S ribosomal RNA [K01981]
* 141310412: 5S ribosomal RNA [K01981]
* 141310413: 5S ribosomal RNA [K01981]
* 141310414: 5S ribosomal RNA [K01981]
* 141310415: 5S ribosomal RNA [K01981]
* 141310416: 5S ribosomal RNA [K01981]
* 141310417: 5S ribosomal RNA [K01981]
* 141310425: 5S ribosomal RNA [K01981]
* 141310430: 5S ribosomal RNA [K01981]
* 141310435: 5S ribosomal RNA [K01981]
* 141310436: 5S ribosomal RNA [K01981]
* 141310439: 5S ribosomal RNA [K01981]
* 141310440: 5S ribosomal RNA [K01981]
* 141310442: 5S ribosomal RNA [K01981]
* 141310447: 5S ribosomal RNA [K01981]
* 141310454: 5S ribosomal RNA [K01981]
* 141310458: 5S ribosomal RNA [K01981]
* 141310466: 5S ribosomal RNA [K01981]
* 141310469: 5S ribosomal RNA [K01981]
* 141310479: 5S ribosomal RNA [K01981]
* 141310480: 5S ribosomal RNA [K01981]
* 141310492: 5S ribosomal RNA [K01981]
* 141310502: 5S ribosomal RNA [K01981]
* 141310504: 5S ribosomal RNA [K01981]
* 141310513: 5S ribosomal RNA [K01981]
* 141310516: 5S ribosomal RNA [K01981]
* 141310520: 5S ribosomal RNA [K01981]
* 141310521: 5S ribosomal RNA [K01981]
* 141310522: 5S ribosomal RNA [K01981]
* 141310524: 5S ribosomal RNA [K01981]
* 141310527: 5S ribosomal RNA [K01981]
* 141310535: 5S ribosomal RNA [K01981]
* 141310539: 5S ribosomal RNA [K01981]
* 141310546: 5S ribosomal RNA [K01981]
* 141310551: 5S ribosomal RNA [K01981]
* 141310557: 5S ribosomal RNA [K01981]
* 141310558: 5S ribosomal RNA [K01981]
* 141310564: 5S ribosomal RNA [K01981]
* 141310568: 5S ribosomal RNA [K01981]
* 141310576: 5S ribosomal RNA [K01981]
* 141310579: 5S ribosomal RNA [K01981]
* 141310588: 5S ribosomal RNA [K01981]
* 141310591: 5S ribosomal RNA [K01981]
* 141310601: 5S ribosomal RNA [K01981]
* 141310602: 5S ribosomal RNA [K01981]
* 141310613: 5S ribosomal RNA [K01981]
* 141310614: 5S ribosomal RNA [K01981]
* 141310624: 5S ribosomal RNA [K01981]
* 141310626: 5S ribosomal RNA [K01981]
* 141310635: 5S ribosomal RNA [K01981]
* 141310638: 5S ribosomal RNA [K01981]
* 141310646: 5S ribosomal RNA [K01981]
* 141310650: 5S ribosomal RNA [K01981]
* 141310657: 5S ribosomal RNA [K01981]
* 141310662: 5S ribosomal RNA [K01981]
* 141310668: 5S ribosomal RNA [K01981]
* 141310674: 5S ribosomal RNA [K01981]
* 141310679: 5S ribosomal RNA [K01981]
* 141310681: 5S ribosomal RNA [K01981]
* 141310687: 5S ribosomal RNA [K01981]
* 141310690: 5S ribosomal RNA [K01981]
* 141310699: 5S ribosomal RNA [K01981]
* 141310701: 5S ribosomal RNA [K01981]
* 141310711: 5S ribosomal RNA [K01981]
* 141310712: 5S ribosomal RNA [K01981]
* 141310723: 5S ribosomal RNA [K01981]
* 141310724: 5S ribosomal RNA [K01981]
* 141310734: 5S ribosomal RNA [K01981]
* 141310736: 5S ribosomal RNA [K01981]
* 141310745: 5S ribosomal RNA [K01981]
* 141310748: 5S ribosomal RNA [K01981]
* 141310757: 5S ribosomal RNA [K01981]
* 141310761: 5S ribosomal RNA [K01981]
* 141310768: 5S ribosomal RNA [K01981]
* 141310773: 5S ribosomal RNA [K01981]
* 141310779: 5S ribosomal RNA [K01981]
* 141310785: 5S ribosomal RNA [K01981]
* 141310790: 5S ribosomal RNA [K01981]
* 141310797: 5S ribosomal RNA [K01981]
* 141310801: 5S ribosomal RNA [K01981]
* 141310804: 5S ribosomal RNA [K01981]
* 141310810: 5S ribosomal RNA [K01981]
* 141310812: 5S ribosomal RNA [K01981]
* 141310822: 5S ribosomal RNA [K01981]
* 141310823: 5S ribosomal RNA [K01981]
* 141310834: 5S ribosomal RNA [K01981]
* 141310835: 5S ribosomal RNA [K01981]
* 141310845: 5S ribosomal RNA [K01981]
* 141310847: 5S ribosomal RNA [K01981]
* 141310856: 5S ribosomal RNA [K01981]
* 141310859: 5S ribosomal RNA [K01981]
* 141310867: 5S ribosomal RNA [K01981]
* 141310871: 5S ribosomal RNA [K01981]
* 141310878: 5S ribosomal RNA [K01981]
* 141310883: 5S ribosomal RNA [K01981]
* 141310889: 5S ribosomal RNA [K01981]
* 141310895: 5S ribosomal RNA [K01981]
* 141310900: 5S ribosomal RNA [K01981]
* 141310907: 5S ribosomal RNA [K01981]
* 141310911: 5S ribosomal RNA [K01981]
* 141310919: 5S ribosomal RNA [K01981]
* 141310924: 5S ribosomal RNA [K01981]
* 141310928: 5S ribosomal RNA [K01981]
* 141310934: 5S ribosomal RNA [K01981]
* 141310935: 5S ribosomal RNA [K01981]
* 141310946: 5S ribosomal RNA [K01981]
* 141310947: 5S ribosomal RNA [K01981]
* 141310957: 5S ribosomal RNA [K01981]
* 141310959: 5S ribosomal RNA [K01981]
* 141310968: 5S ribosomal RNA [K01981]
* 141310971: 5S ribosomal RNA [K01981]
* 141310979: 5S ribosomal RNA [K01981]
* 141310983: 5S ribosomal RNA [K01981]
* 141310989: 5S ribosomal RNA [K01981]
* 141310990: 5S ribosomal RNA [K01981]
* 141310996: 5S ribosomal RNA [K01981]
* 141311001: 5S ribosomal RNA [K01981]
* 141311008: 5S ribosomal RNA [K01981]
* 141311012: 5S ribosomal RNA [K01981]
* 141311020: 5S ribosomal RNA [K01981]
* 141311023: 5S ribosomal RNA [K01981]
* 141311032: 5S ribosomal RNA [K01981]
* 141311034: 5S ribosomal RNA [K01981]
* 141311044: 5S ribosomal RNA [K01981]
* 141311045: 5S ribosomal RNA [K01981]
* 141311051: 5S ribosomal RNA [K01981]
* 141311056: 5S ribosomal RNA [K01981]
* 141311067: 5S ribosomal RNA [K01981]
* 141311070: 5S ribosomal RNA [K01981]
* 141311078: 5S ribosomal RNA [K01981]
* 141311082: 5S ribosomal RNA [K01981]
* 141311090: 5S ribosomal RNA [K01981]
* 141311095: 5S ribosomal RNA [K01981]
* 141311101: 5S ribosomal RNA [K01981]
* 141311107: 5S ribosomal RNA [K01981]
* 141311112: 5S ribosomal RNA [K01981]
* 141311119: 5S ribosomal RNA [K01981]
* 141311123: 5S ribosomal RNA [K01981]
* 141311131: 5S ribosomal RNA [K01981]
* 141311134: 5S ribosomal RNA [K01981]
* 141311143: 5S ribosomal RNA [K01981]
* 141311145: 5S ribosomal RNA [K01981]
* 141311155: 5S ribosomal RNA [K01981]
* 141311156: 5S ribosomal RNA [K01981]
* 141311167: 5S ribosomal RNA [K01981]
* 141311168: 5S ribosomal RNA [K01981]
* 141311174: 5S ribosomal RNA [K01981]
* 141311178: 5S ribosomal RNA [K01981]
* 141311181: 5S ribosomal RNA [K01981]
* 141311189: 5S ribosomal RNA [K01981]
* 141311193: 5S ribosomal RNA [K01981]
* 141311200: 5S ribosomal RNA [K01981]
* 141311205: 5S ribosomal RNA [K01981]
* 141311211: 5S ribosomal RNA [K01981]
* 141311217: 5S ribosomal RNA [K01981]
* 141311222: 5S ribosomal RNA [K01981]
* 141311229: 5S ribosomal RNA [K01981]
* 141311233: 5S ribosomal RNA [K01981]
* 141311241: 5S ribosomal RNA [K01981]
* 141311244: 5S ribosomal RNA [K01981]
* 141311253: 5S ribosomal RNA [K01981]
* 141311256: 5S ribosomal RNA [K01981]
* 141311266: 5S ribosomal RNA [K01981]
* 141311267: 5S ribosomal RNA [K01981]
* 141311278: 5S ribosomal RNA [K01981]
* 141311279: 5S ribosomal RNA [K01981]
* 141311289: 5S ribosomal RNA [K01981]
* 141311291: 5S ribosomal RNA [K01981]
* 141311297: 5S ribosomal RNA [K01981]
* 141311300: 5S ribosomal RNA [K01981]
* 141311304: 5S ribosomal RNA [K01981]
* 141311309: 5S ribosomal RNA [K01981]
* 141311310: 5S ribosomal RNA [K01981]
* 141311311: 5S ribosomal RNA [K01981]
* 141311312: 5S ribosomal RNA [K01981]
* 141311313: 5S ribosomal RNA [K01981]
* 141311314: 5S ribosomal RNA [K01981]
* 141311315: 5S ribosomal RNA [K01981]
* 141311316: 5S ribosomal RNA [K01981]
* 141311317: 5S ribosomal RNA [K01981]
* 141311318: 5S ribosomal RNA [K01981]
* 141311319: 5S ribosomal RNA [K01981]
* 141311320: 5S ribosomal RNA [K01981]
* 141311321: 5S ribosomal RNA [K01981]
* 141311322: 5S ribosomal RNA [K01981]
* 141311323: 5S ribosomal RNA [K01981]
* 141311324: 5S ribosomal RNA [K01981]
* 141311325: 5S ribosomal RNA [K01981]
* 141311326: 5S ribosomal RNA [K01981]
* 141311327: 5S ribosomal RNA [K01981]
* 141311328: 5S ribosomal RNA [K01981]
* 141311329: 5S ribosomal RNA [K01981]
* 141311330: 5S ribosomal RNA [K01981]
* 141311331: 5S ribosomal RNA [K01981]
* 141311332: 5S ribosomal RNA [K01981]
* 141311333: 5S ribosomal RNA [K01981]
* 141311334: 5S ribosomal RNA [K01981]
* 141311335: 5S ribosomal RNA [K01981]
* 141311336: 5S ribosomal RNA [K01981]
* 141311337: 5S ribosomal RNA [K01981]
* 141311338: 5S ribosomal RNA [K01981]
* 141311339: 5S ribosomal RNA [K01981]
* 141311340: 5S ribosomal RNA [K01981]
* 141311341: 5S ribosomal RNA [K01981]
* 141311342: 5S ribosomal RNA [K01981]
* 141311343: 5S ribosomal RNA [K01981]
* 141311344: 5S ribosomal RNA [K01981]
* 141311345: 5S ribosomal RNA [K01981]
* 141311346: 5S ribosomal RNA [K01981]
* 141311347: 5S ribosomal RNA [K01981]
* 141311348: 5S ribosomal RNA [K01981]
* 141311349: 5S ribosomal RNA [K01981]
* 141311350: 5S ribosomal RNA [K01981]
* 141311351: 5S ribosomal RNA [K01981]
* 141311352: 5S ribosomal RNA [K01981]
* 141311353: 5S ribosomal RNA [K01981]
* 141311354: 5S ribosomal RNA [K01981]
* 141311355: 5S ribosomal RNA [K01981]
* 141311356: 5S ribosomal RNA [K01981]
* 141311357: 5S ribosomal RNA [K01981]
* 141311358: 5S ribosomal RNA [K01981]
* 141311359: 5S ribosomal RNA [K01981]
* 141311360: 5S ribosomal RNA [K01981]
* 141311361: 5S ribosomal RNA [K01981]
* 141311362: 5S ribosomal RNA [K01981]
* 141311363: 5S ribosomal RNA [K01981]
* 141311364: 5S ribosomal RNA [K01981]
* 141311365: 5S ribosomal RNA [K01981]
* 141311366: 5S ribosomal RNA [K01981]
* 141311367: 5S ribosomal RNA [K01981]
* 141311368: 5S ribosomal RNA [K01981]
* 141311369: 5S ribosomal RNA [K01981]
* 141311370: 5S ribosomal RNA [K01981]
* 141311371: 5S ribosomal RNA [K01981]
* 141311372: 5S ribosomal RNA [K01981]
* 141311373: 5S ribosomal RNA [K01981]
* 141311374: 5S ribosomal RNA [K01981]
* 141311375: 5S ribosomal RNA [K01981]
* 141311376: 5S ribosomal RNA [K01981]
* 141311377: 5S ribosomal RNA [K01981]
* 141311378: 5S ribosomal RNA [K01981]
* 141311379: 5S ribosomal RNA [K01981]
* 141311380: 5S ribosomal RNA [K01981]
* 141311381: 5S ribosomal RNA [K01981]
* 141311382: 5S ribosomal RNA [K01981]
* 141311383: 5S ribosomal RNA [K01981]
* 141311384: 5S ribosomal RNA [K01981]
* 141311385: 5S ribosomal RNA [K01981]
* 141311386: 5S ribosomal RNA [K01981]
* 141311387: 5S ribosomal RNA [K01981]
* 141311388: 5S ribosomal RNA [K01981]
* 141311389: 5S ribosomal RNA [K01981]
* 141311390: 5S ribosomal RNA [K01981]
* 141311391: 5S ribosomal RNA [K01981]
* 141311392: 5S ribosomal RNA [K01981]
* 141311393: 5S ribosomal RNA [K01981]
* 141311394: 5S ribosomal RNA [K01981]
* 141311395: 5S ribosomal RNA [K01981]
* 141311396: 5S ribosomal RNA [K01981]
* 141311397: 5S ribosomal RNA [K01981]
* 141311398: 5S ribosomal RNA [K01981]
* 141311399: 5S ribosomal RNA [K01981]
* 141311400: 5S ribosomal RNA [K01981]
* 141311401: 5S ribosomal RNA [K01981]
* 141311402: 5S ribosomal RNA [K01981]
* 141311403: 5S ribosomal RNA [K01981]
* 141311404: 5S ribosomal RNA [K01981]
* 141311405: 5S ribosomal RNA [K01981]
* 141311406: 5S ribosomal RNA [K01981]
* 141311407: 5S ribosomal RNA [K01981]
* 141311408: 5S ribosomal RNA [K01981]
* 141311409: 5S ribosomal RNA [K01981]
* 141311410: 5S ribosomal RNA [K01981]
* 141311411: 5S ribosomal RNA [K01981]
* 141311412: 5S ribosomal RNA [K01981]
* 141311413: 5S ribosomal RNA [K01981]
* 141311414: 5S ribosomal RNA [K01981]
* 141311415: 5S ribosomal RNA [K01981]
* 141311416: 5S ribosomal RNA [K01981]
* 141311417: 5S ribosomal RNA [K01981]
* 141311418: 5S ribosomal RNA [K01981]
* 141311419: 5S ribosomal RNA [K01981]
* 141311420: 5S ribosomal RNA [K01981]
* 141311422: 5S ribosomal RNA [K01981]
* 141311423: 5S ribosomal RNA [K01981]
* 141311424: 5S ribosomal RNA [K01981]
* 141311425: 5S ribosomal RNA [K01981]
* 141311426: 5S ribosomal RNA [K01981]
* 141311427: 5S ribosomal RNA [K01981]
* 141311428: 5S ribosomal RNA [K01981]
* 141311429: 5S ribosomal RNA [K01981]
* 141311430: 5S ribosomal RNA [K01981]
* 141311431: 5S ribosomal RNA [K01981]
* 141311432: 5S ribosomal RNA [K01981]
* 141311433: 5S ribosomal RNA [K01981]
* 141311434: 5S ribosomal RNA [K01981]
* 141311435: 5S ribosomal RNA [K01981]
* 141311436: 5S ribosomal RNA [K01981]
* 141311437: 5S ribosomal RNA [K01981]
* 141311438: 5S ribosomal RNA [K01981]
* 141311439: 5S ribosomal RNA [K01981]
* 141311440: 5S ribosomal RNA [K01981]
* 141311441: 5S ribosomal RNA [K01981]
* 141311442: 5S ribosomal RNA [K01981]
* 141311443: 5S ribosomal RNA [K01981]
* 141311444: 5S ribosomal RNA [K01981]
* 141311445: 5S ribosomal RNA [K01981]
* 141311446: 5S ribosomal RNA [K01981]
* 141311447: 5S ribosomal RNA [K01981]
* 141311448: 5S ribosomal RNA [K01981]
* 141311449: 5S ribosomal RNA [K01981]
* 141311450: 5S ribosomal RNA [K01981]
* 141311451: 5S ribosomal RNA [K01981]
* 141311452: 5S ribosomal RNA [K01981]
* 141311453: 5S ribosomal RNA [K01981]
* 141311454: 5S ribosomal RNA [K01981]
* 141311455: 5S ribosomal RNA [K01981]
* 141311456: 5S ribosomal RNA [K01981]
* 141311457: 5S ribosomal RNA [K01981]
* 141311458: 5S ribosomal RNA [K01981]
* 141311459: 5S ribosomal RNA [K01981]
* 141311460: 5S ribosomal RNA [K01981]
* 141311461: 5S ribosomal RNA [K01981]
* 141311462: 5S ribosomal RNA [K01981]
* 141311463: 5S ribosomal RNA [K01981]
* 141311464: 5S ribosomal RNA [K01981]
* 141311465: 5S ribosomal RNA [K01981]
* 141311466: 5S ribosomal RNA [K01981]
* 141311467: 5S ribosomal RNA [K01981]
* 141311468: 5S ribosomal RNA [K01981]
* 141311469: 5S ribosomal RNA [K01981]
* 141311470: 5S ribosomal RNA [K01981]
* 141311471: 5S ribosomal RNA [K01981]
* 141311472: 5S ribosomal RNA [K01981]
* 141311473: 5S ribosomal RNA [K01981]
* 141311474: 5S ribosomal RNA [K01981]
* 141311475: 5S ribosomal RNA [K01981]
* 141311476: 5S ribosomal RNA [K01981]
* 141311477: 5S ribosomal RNA [K01981]
* 141311478: 5S ribosomal RNA [K01981]
* 141311479: 5S ribosomal RNA [K01981]
* 141311480: 5S ribosomal RNA [K01981]
* 141311481: 5S ribosomal RNA [K01981]
* 141311482: 5S ribosomal RNA [K01981]
* 141311483: 5S ribosomal RNA [K01981]
* 141311484: 5S ribosomal RNA [K01981]
* 141311485: 5S ribosomal RNA [K01981]
* 141311486: 5S ribosomal RNA [K01981]
* 141311487: 5S ribosomal RNA [K01981]
* 141311488: 5S ribosomal RNA [K01981]
* 141311489: 5S ribosomal RNA [K01981]
* 141311490: 5S ribosomal RNA [K01981]
* 141311491: 5S ribosomal RNA [K01981]
* 141311492: 5S ribosomal RNA [K01981]
* 141311493: 5S ribosomal RNA [K01981]
* 141311494: 5S ribosomal RNA [K01981]
* 141311495: 5S ribosomal RNA [K01981]
* 141311496: 5S ribosomal RNA [K01981]
* 141311497: 5S ribosomal RNA [K01981]
* 141311498: 5S ribosomal RNA [K01981]
* 141311499: 5S ribosomal RNA [K01981]
* 141311500: 5S ribosomal RNA [K01981]
* 141311501: 5S ribosomal RNA [K01981]
* 141311502: 5S ribosomal RNA [K01981]
* 141311503: 5S ribosomal RNA [K01981]
* 141311504: 5S ribosomal RNA [K01981]
* 141311505: 5S ribosomal RNA [K01981]
* 141311506: 5S ribosomal RNA [K01981]
* 141311507: 5S ribosomal RNA [K01981]
* 141311508: 5S ribosomal RNA [K01981]
* 141311509: 5S ribosomal RNA [K01981]
* 141311510: 5S ribosomal RNA [K01981]
* 141311511: 5S ribosomal RNA [K01981]
* 141311512: 5S ribosomal RNA [K01981]
* 141311513: 5S ribosomal RNA [K01981]
* 141311514: 5S ribosomal RNA [K01981]
* 141311515: 5S ribosomal RNA [K01981]
* 141311516: 5S ribosomal RNA [K01981]
* 141311517: 5S ribosomal RNA [K01981]
* 141311518: 5S ribosomal RNA [K01981]
* 141311519: 5S ribosomal RNA [K01981]
* 141311520: 5S ribosomal RNA [K01981]
* 141311521: 5S ribosomal RNA [K01981]
* 141311522: 5S ribosomal RNA [K01981]
* 141311523: 5S ribosomal RNA [K01981]
* 141311524: 5S ribosomal RNA [K01981]
* 141311525: 5S ribosomal RNA [K01981]
* 141311526: 5S ribosomal RNA [K01981]
* 141311527: 5S ribosomal RNA [K01981]
* 141311528: 5S ribosomal RNA [K01981]
* 141311529: 5S ribosomal RNA [K01981]
* 141311530: 5S ribosomal RNA [K01981]
* 141311531: 5S ribosomal RNA [K01981]
* 141311532: 5S ribosomal RNA [K01981]
* 141311533: 5S ribosomal RNA [K01981]
* 141311534: 5S ribosomal RNA [K01981]
* 141311535: 5S ribosomal RNA [K01981]
* 141311536: 5S ribosomal RNA [K01981]
* 141311537: 5S ribosomal RNA [K01981]
* 141311538: 5S ribosomal RNA [K01981]
* 141311539: 5S ribosomal RNA [K01981]
* 141311540: 5S ribosomal RNA [K01981]
* 141311541: 5S ribosomal RNA [K01981]
* 141311542: 5S ribosomal RNA [K01981]
* 141311543: 5S ribosomal RNA [K01981]
* 141311544: 5S ribosomal RNA [K01981]
* 141311545: 5S ribosomal RNA [K01981]
* 141311546: 5S ribosomal RNA [K01981]
* 141311547: 5S ribosomal RNA [K01981]
* 141311548: 5S ribosomal RNA [K01981]
* 141311549: 5S ribosomal RNA [K01981]
* 141311550: 5S ribosomal RNA [K01981]
* 141311551: 5S ribosomal RNA [K01981]
* 141311552: 5S ribosomal RNA [K01981]
* 141311553: 5S ribosomal RNA [K01981]
* 141311554: 5S ribosomal RNA [K01981]
* 141311555: 5S ribosomal RNA [K01981]
* 141311556: 5S ribosomal RNA [K01981]
* 141311557: 5S ribosomal RNA [K01981]
* 141311558: 5S ribosomal RNA [K01981]
* 141311559: 5S ribosomal RNA [K01981]
* 141311560: 5S ribosomal RNA [K01981]
* 141311561: 5S ribosomal RNA [K01981]
* 141311562: 5S ribosomal RNA [K01981]
* 141311563: 5S ribosomal RNA [K01981]
* 141311564: 5S ribosomal RNA [K01981]
* 141311565: 5S ribosomal RNA [K01981]
* 141311566: 5S ribosomal RNA [K01981]
* 141311567: 5S ribosomal RNA [K01981]
* 141311568: 5S ribosomal RNA [K01981]
* 141311569: 5S ribosomal RNA [K01981]
* 141311570: 5S ribosomal RNA [K01981]
* 141311571: 5S ribosomal RNA [K01981]
* 141311572: 5S ribosomal RNA [K01981]
* 141311573: 5S ribosomal RNA [K01981]
* 141311574: 5S ribosomal RNA [K01981]
* 141311575: 5S ribosomal RNA [K01981]
* 141311576: 5S ribosomal RNA [K01981]
* 141311577: 5S ribosomal RNA [K01981]
* 141311578: 5S ribosomal RNA [K01981]
* 141311579: 5S ribosomal RNA [K01981]
* 141311580: 5S ribosomal RNA [K01981]
* 141311581: 5S ribosomal RNA [K01981]
* 141311582: 5S ribosomal RNA [K01981]
* 141311583: 5S ribosomal RNA [K01981]
* 141311584: 5S ribosomal RNA [K01981]
* 141311585: 5S ribosomal RNA [K01981]
* 141311586: 5S ribosomal RNA [K01981]
* 141311587: 5S ribosomal RNA [K01981]
* 141311588: 5S ribosomal RNA [K01981]
* 141311589: 5S ribosomal RNA [K01981]
* 141311590: 5S ribosomal RNA [K01981]
* 141311591: 5S ribosomal RNA [K01981]
* 141311592: 5S ribosomal RNA [K01981]
* 141311593: 5S ribosomal RNA [K01981]
* 141311594: 5S ribosomal RNA [K01981]
* 141311595: 5S ribosomal RNA [K01981]
* 141311596: 5S ribosomal RNA [K01981]
* 141311597: 5S ribosomal RNA [K01981]
* 141311598: 5S ribosomal RNA [K01981]
* 141311599: 5S ribosomal RNA [K01981]
* 141311600: 5S ribosomal RNA [K01981]
* 141311601: 5S ribosomal RNA [K01981]
* 141311602: 5S ribosomal RNA [K01981]
* 141311603: 5S ribosomal RNA [K01981]
* 141311604: 5S ribosomal RNA [K01981]
* 141311605: 5S ribosomal RNA [K01981]
* 141311606: 5S ribosomal RNA [K01981]
* 141311607: 5S ribosomal RNA [K01981]
* 141311608: 5S ribosomal RNA [K01981]
* 141311609: 5S ribosomal RNA [K01981]
* 141311610: 5S ribosomal RNA [K01981]
* 141311611: 5S ribosomal RNA [K01981]
* 141311612: 5S ribosomal RNA [K01981]
* 141311613: 5S ribosomal RNA [K01981]
* 141311614: 5S ribosomal RNA [K01981]
* 141311615: 5S ribosomal RNA [K01981]
* 141311616: 5S ribosomal RNA [K01981]
* 141311617: 5S ribosomal RNA [K01981]
* 141311618: 5S ribosomal RNA [K01981]
* 141311619: 5S ribosomal RNA [K01981]
* 141311620: 5S ribosomal RNA [K01981]
* 141311621: 5S ribosomal RNA [K01981]
* 141311622: 5S ribosomal RNA [K01981]
* 141311623: 5S ribosomal RNA [K01981]
* 141311624: 5S ribosomal RNA [K01981]
* 141311625: 5S ribosomal RNA [K01981]
* 141311626: 5S ribosomal RNA [K01981]
* 141311627: 5S ribosomal RNA [K01981]
* 141311628: 5S ribosomal RNA [K01981]
* 141311629: 5S ribosomal RNA [K01981]
* 141311630: 5S ribosomal RNA [K01981]
* 141311631: 5S ribosomal RNA [K01981]
* 141311632: 5S ribosomal RNA [K01981]
* 141311633: 5S ribosomal RNA [K01981]
* 141311634: 5S ribosomal RNA [K01981]
* 141311635: 5S ribosomal RNA [K01981]
* 141311636: 5S ribosomal RNA [K01981]
* 141311637: 5S ribosomal RNA [K01981]
* 141311638: 5S ribosomal RNA [K01981]
* 141311639: 5S ribosomal RNA [K01981]
* 141311640: 5S ribosomal RNA [K01981]
* 141311641: 5S ribosomal RNA [K01981]
* 141311642: 5S ribosomal RNA [K01981]
* 141311643: 5S ribosomal RNA [K01981]
* 141311644: 5S ribosomal RNA [K01981]
* 141311645: 5S ribosomal RNA [K01981]
* 141311646: 5S ribosomal RNA [K01981]
* 141311647: 5S ribosomal RNA [K01981]
* 141311648: 5S ribosomal RNA [K01981]
* 141311649: 5S ribosomal RNA [K01981]
* 141311650: 5S ribosomal RNA [K01981]
* 141311651: 5S ribosomal RNA [K01981]
* 141311652: 5S ribosomal RNA [K01981]
* 141311653: 5S ribosomal RNA [K01981]
* 141311654: 5S ribosomal RNA [K01981]
* 141311655: 5S ribosomal RNA [K01981]
* 141311656: 5S ribosomal RNA [K01981]
* 141311657: 5S ribosomal RNA [K01981]
* 141311658: 5S ribosomal RNA [K01981]
* 141311659: 5S ribosomal RNA [K01981]
* 141311660: 5S ribosomal RNA [K01981]
* 141311661: 5S ribosomal RNA [K01981]
* 141311662: 5S ribosomal RNA [K01981]
* 141311663: 5S ribosomal RNA [K01981]
* 141311664: 5S ribosomal RNA [K01981]
* 141311665: 5S ribosomal RNA [K01981]
* 141311666: 5S ribosomal RNA [K01981]
* 141311667: 5S ribosomal RNA [K01981]
* 141311668: 5S ribosomal RNA [K01981]
* 141311669: 5S ribosomal RNA [K01981]
* 141311670: 5S ribosomal RNA [K01981]
* 141311671: 5S ribosomal RNA [K01981]
* 141311672: 5S ribosomal RNA [K01981]
* 141311673: 5S ribosomal RNA [K01981]
* 141311674: 5S ribosomal RNA [K01981]
* 141311675: 5S ribosomal RNA [K01981]
* 141311676: 5S ribosomal RNA [K01981]
* 141311677: 5S ribosomal RNA [K01981]
* 141311678: 5S ribosomal RNA [K01981]
* 141311679: 5S ribosomal RNA [K01981]
* 141311680: 5S ribosomal RNA [K01981]
* 141311681: 5S ribosomal RNA [K01981]
* 141311682: 5S ribosomal RNA [K01981]
* 141311683: 5S ribosomal RNA [K01981]
* 141311684: 5S ribosomal RNA [K01981]
* 141311685: 5S ribosomal RNA [K01981]
* 141311686: 5S ribosomal RNA [K01981]
* 141311687: 5S ribosomal RNA [K01981]
* 141311688: 5S ribosomal RNA [K01981]
* 141311689: 5S ribosomal RNA [K01981]
* 141311690: 5S ribosomal RNA [K01981]

The pathway described above: Ribosome biogenesis in eukaryotes - Garra rufa (doctor fish)
KEGG pathway grf03008
